Clusters of the STRING functional association network
Organism: Eucalyptus grandis
Each line gives the genes, then the name.

EUGRSUZ_L01815, EUGRSUZ_L01814, EUGRSUZ_K00759, EUGRSUZ_K01040, EUGRSUZ_K02286, EUGRSUZ_K02873, EUGRSUZ_J00283, EUGRSUZ_J00683, EUGRSUZ_J00429, EUGRSUZ_J00682, EUGRSUZ_I00242, EUGRSUZ_I01738, EUGRSUZ_I02621, EUGRSUZ_H00434, EUGRSUZ_H04721, EUGRSUZ_G00868, EUGRSUZ_G02648, EUGRSUZ_G02568, EUGRSUZ_G02644, EUGRSUZ_G02645, EUGRSUZ_G02647, EUGRSUZ_G02646, EUGRSUZ_G02733, EUGRSUZ_G03365, EUGRSUZ_G03242, EUGRSUZ_F00125, EUGRSUZ_F02038, EUGRSUZ_F03492, EUGRSUZ_F04457, EUGRSUZ_E03116, A0A059C897, A0A059C943, EUGRSUZ_E03319, EUGRSUZ_E04318, EUGRSUZ_D00480, EUGRSUZ_D01130, EUGRSUZ_D02302, EUGRSUZ_C03730, EUGRSUZ_B00347, EUGRSUZ_B02555, EUGRSUZ_B02879, A0A059D985, A0A059DA51, EUGRSUZ_A00252, EUGRSUZ_A01597 -> Mixed, incl. O2/CO2 exchange in erythrocytes, and Hydrolase activity, acting on carbon-nitrogen (but not peptide) bonds, in cyclic amides
EUGRSUZ_L01815, EUGRSUZ_L01814, EUGRSUZ_K00759, EUGRSUZ_K01040, EUGRSUZ_K02286, EUGRSUZ_K02873, EUGRSUZ_J00283, EUGRSUZ_J00683, EUGRSUZ_J00429, EUGRSUZ_J00682, EUGRSUZ_I00242, EUGRSUZ_I01738, EUGRSUZ_I02621, EUGRSUZ_H00434, EUGRSUZ_H04721, EUGRSUZ_G00868, EUGRSUZ_G02648, EUGRSUZ_G02644, EUGRSUZ_G02645, EUGRSUZ_G02646, EUGRSUZ_G03242, EUGRSUZ_F02038, EUGRSUZ_F03492, EUGRSUZ_F04457, EUGRSUZ_E03116, A0A059C897, A0A059C943, EUGRSUZ_E03319, EUGRSUZ_D01130, EUGRSUZ_B00347, EUGRSUZ_B02555, EUGRSUZ_B02879, A0A059D985, A0A059DA51, EUGRSUZ_A00252, EUGRSUZ_A01597 -> Mixed, incl. cytochrome-b5 reductase activity, acting on NAD(P)H, and Hydrolase activity, acting on carbon-nitrogen (but not peptide) bonds, in cyclic amides
EUGRSUZ_L01815, EUGRSUZ_L01814, EUGRSUZ_K01040, EUGRSUZ_K02286, EUGRSUZ_J00683, EUGRSUZ_J00682, EUGRSUZ_I00242, EUGRSUZ_I01738, EUGRSUZ_I02621, EUGRSUZ_H00434, EUGRSUZ_H04721, EUGRSUZ_G00868, EUGRSUZ_G02648, EUGRSUZ_G02644, EUGRSUZ_G02645, EUGRSUZ_G02646, EUGRSUZ_G03242, EUGRSUZ_F02038, EUGRSUZ_F03492, EUGRSUZ_F04457, A0A059C897, A0A059C943, EUGRSUZ_B00347, EUGRSUZ_B02879, A0A059D985, A0A059DA51, EUGRSUZ_A00252 -> Mixed, incl. cytochrome-b5 reductase activity, acting on NAD(P)H, and De novo UMP biosynthetic process
EUGRSUZ_L01814, EUGRSUZ_K01040, EUGRSUZ_K02286, EUGRSUZ_J00683, EUGRSUZ_J00682, EUGRSUZ_I00242, EUGRSUZ_I01738, EUGRSUZ_I02621, EUGRSUZ_H00434, EUGRSUZ_G00868, EUGRSUZ_G02644, EUGRSUZ_G02645, EUGRSUZ_G02646, EUGRSUZ_G03242, EUGRSUZ_F02038, EUGRSUZ_F03492, EUGRSUZ_F04457, A0A059C897, A0A059C943, A0A059D985, A0A059DA51, EUGRSUZ_A00252 -> cytochrome-b5 reductase activity, acting on NAD(P)H, and De novo UMP biosynthetic process
EUGRSUZ_L01814, EUGRSUZ_K01040, EUGRSUZ_K02286, EUGRSUZ_J00683, EUGRSUZ_J00682, EUGRSUZ_I00242, EUGRSUZ_I02621, EUGRSUZ_H00434, EUGRSUZ_G00868, EUGRSUZ_G03242, EUGRSUZ_F03492, EUGRSUZ_F04457, A0A059C897, A0A059C943, A0A059D985, A0A059DA51, EUGRSUZ_A00252 -> Mixed, incl. De novo UMP biosynthetic process, and Uracil catabolic process
EUGRSUZ_L01814, EUGRSUZ_K01040, EUGRSUZ_J00683, EUGRSUZ_I00242, EUGRSUZ_I02621, EUGRSUZ_H00434, EUGRSUZ_G03242, EUGRSUZ_F03492, EUGRSUZ_F04457, A0A059C897, A0A059C943, EUGRSUZ_A00252 -> De novo UMP biosynthetic process, and Protein transport protein Got1
EUGRSUZ_K01040, EUGRSUZ_I00242, EUGRSUZ_I02621, EUGRSUZ_G03242, EUGRSUZ_F03492, EUGRSUZ_F04457, EUGRSUZ_A00252 -> De novo UMP biosynthetic process
EUGRSUZ_J00283, EUGRSUZ_J00429, EUGRSUZ_E03116, EUGRSUZ_E03319, EUGRSUZ_D01130, EUGRSUZ_A01597 -> Allantoin metabolic process, and Uricase
EUGRSUZ_G02568, EUGRSUZ_G02647, EUGRSUZ_G02733, EUGRSUZ_G03365, EUGRSUZ_F00125, EUGRSUZ_E04318, EUGRSUZ_C03730 -> Mixed, incl. Cytochrome b5, heme-binding site, and MOSC domain
EUGRSUZ_K02759, EUGRSUZ_K03131, EUGRSUZ_J00134, EUGRSUZ_F00033, EUGRSUZ_A00710 -> Guanine transport
EUGRSUZ_K01141, EUGRSUZ_J01939, EUGRSUZ_J02540, EUGRSUZ_J02309, Rpl14, EUGRSUZ_I00426, EUGRSUZ_I00243, EUGRSUZ_I00975, EUGRSUZ_I01643, EUGRSUZ_I01663, EUGRSUZ_H00426, EUGRSUZ_H01271, EUGRSUZ_H01489, EUGRSUZ_H01931, EUGRSUZ_H02311, EUGRSUZ_H01868, EUGRSUZ_H02995, EUGRSUZ_H02991, EUGRSUZ_H04124, A0A059B827, A0A059B9E1, EUGRSUZ_G00454, EUGRSUZ_G01692, EUGRSUZ_G01658, EUGRSUZ_G02317, A0A059BHC6, EUGRSUZ_G03333, EUGRSUZ_F01365, EUGRSUZ_F01878, EUGRSUZ_F02613, EUGRSUZ_F03416, EUGRSUZ_F03039, EUGRSUZ_F03504, EUGRSUZ_F03670, EUGRSUZ_F03943, EUGRSUZ_E00717, EUGRSUZ_E00475, EUGRSUZ_E01058, Rps8, EUGRSUZ_E04306, EUGRSUZ_D01115, EUGRSUZ_D01648, EUGRSUZ_D02125, EUGRSUZ_D02092, EUGRSUZ_D02319, EUGRSUZ_D02558, EUGRSUZ_D02617, EUGRSUZ_C01196, EUGRSUZ_C02020, EUGRSUZ_C01530, EUGRSUZ_C03471, EUGRSUZ_B00214, EUGRSUZ_B02192, EUGRSUZ_B03760, EUGRSUZ_A00012, EUGRSUZ_A00474, EUGRSUZ_A00878, EUGRSUZ_A01256, EUGRSUZ_A01255, EUGRSUZ_A01711 -> Ribosome, and Trigger factor, ribosome-binding, bacterial
EUGRSUZ_L01848, EUGRSUZ_L02395, EUGRSUZ_L01060, EUGRSUZ_L00782, EUGRSUZ_K00802, EUGRSUZ_K01574, EUGRSUZ_K01341, EUGRSUZ_K01626, EUGRSUZ_K02223, EUGRSUZ_K02346, EUGRSUZ_K02748, EUGRSUZ_J00842, EUGRSUZ_J00841, EUGRSUZ_J02338, EUGRSUZ_I01423, EUGRSUZ_I02388, EUGRSUZ_I02389, EUGRSUZ_H03460, A0A059B8Q1, EUGRSUZ_F00748, EUGRSUZ_F00749, EUGRSUZ_F01401, EUGRSUZ_F01413, EUGRSUZ_F01776, EUGRSUZ_F01777, EUGRSUZ_F02471, EUGRSUZ_F02574, EUGRSUZ_F02472, EUGRSUZ_F03139, EUGRSUZ_F03036, EUGRSUZ_F03557, EUGRSUZ_F04474, EUGRSUZ_E01347, EUGRSUZ_E02420, EUGRSUZ_E03837, EUGRSUZ_E03839, EUGRSUZ_E03838, EUGRSUZ_D00288, EUGRSUZ_C00150, EUGRSUZ_B00057, EUGRSUZ_B01439, EUGRSUZ_B02995, EUGRSUZ_B03013, EUGRSUZ_A02020 -> Glyoxylate and dicarboxylate metabolism, and Sulfide oxidation to sulfate
EUGRSUZ_L02395, EUGRSUZ_K00802, EUGRSUZ_K01341, EUGRSUZ_K02223, EUGRSUZ_K02346, EUGRSUZ_K02748, EUGRSUZ_I01423, EUGRSUZ_F01413, EUGRSUZ_F01776, EUGRSUZ_F01777, EUGRSUZ_F02471, EUGRSUZ_F02574, EUGRSUZ_F02472, EUGRSUZ_F03139, EUGRSUZ_F03036, EUGRSUZ_F03557, EUGRSUZ_F04474, EUGRSUZ_E01347, EUGRSUZ_E02420, EUGRSUZ_E03837, EUGRSUZ_E03839, EUGRSUZ_E03838, EUGRSUZ_D00288, EUGRSUZ_C00150, EUGRSUZ_B01439, EUGRSUZ_B03013 -> Glyoxylate and dicarboxylate metabolism
EUGRSUZ_K01141, EUGRSUZ_J01939, EUGRSUZ_J02540, EUGRSUZ_J02309, EUGRSUZ_I00426, EUGRSUZ_I00243, EUGRSUZ_I00975, EUGRSUZ_I01643, EUGRSUZ_I01663, EUGRSUZ_H00426, EUGRSUZ_H01271, EUGRSUZ_H01489, EUGRSUZ_H01931, EUGRSUZ_H02311, EUGRSUZ_H01868, EUGRSUZ_H02995, EUGRSUZ_H04124, A0A059B827, A0A059B9E1, EUGRSUZ_G00454, EUGRSUZ_G01692, EUGRSUZ_G01658, EUGRSUZ_G02317, EUGRSUZ_G03333, EUGRSUZ_F01365, EUGRSUZ_F01878, EUGRSUZ_F02613, EUGRSUZ_F03416, EUGRSUZ_F03039, EUGRSUZ_F03504, EUGRSUZ_F03670, EUGRSUZ_F03943, EUGRSUZ_E00717, EUGRSUZ_E00475, EUGRSUZ_E01058, EUGRSUZ_E04306, EUGRSUZ_D01115, EUGRSUZ_D01648, EUGRSUZ_D02125, EUGRSUZ_D02092, EUGRSUZ_D02319, EUGRSUZ_D02558, EUGRSUZ_D02617, EUGRSUZ_C01196, EUGRSUZ_C02020, EUGRSUZ_C01530, EUGRSUZ_C03471, EUGRSUZ_B00214, EUGRSUZ_B02192, EUGRSUZ_B03760, EUGRSUZ_A00012, EUGRSUZ_A00474, EUGRSUZ_A00878, EUGRSUZ_A01255 -> Ribosome, and Trigger factor, ribosome-binding, bacterial
EUGRSUZ_L02395, EUGRSUZ_K00802, EUGRSUZ_K01341, EUGRSUZ_K02346, EUGRSUZ_K02748, EUGRSUZ_I01423, EUGRSUZ_F01413, EUGRSUZ_F01776, EUGRSUZ_F01777, EUGRSUZ_F02471, EUGRSUZ_F02574, EUGRSUZ_F02472, EUGRSUZ_F03139, EUGRSUZ_F03036, EUGRSUZ_F03557, EUGRSUZ_F04474, EUGRSUZ_E01347, EUGRSUZ_E02420, EUGRSUZ_D00288 -> Mixed, incl. FMN-dependent alpha-hydroxy acid dehydrogenase, active site, and Glyoxylate reductase activity
EUGRSUZ_K00802, EUGRSUZ_K02748, EUGRSUZ_I01423, EUGRSUZ_F01413, EUGRSUZ_F01776, EUGRSUZ_F01777, EUGRSUZ_F02471, EUGRSUZ_F02574, EUGRSUZ_F02472, EUGRSUZ_F03036, EUGRSUZ_F03557, EUGRSUZ_E01347, EUGRSUZ_E02420, EUGRSUZ_D00288 -> Mixed, incl. FMN-dependent alpha-hydroxy acid dehydrogenase, active site, and Catalase active site
EUGRSUZ_K00802, EUGRSUZ_K02748, EUGRSUZ_F01413, EUGRSUZ_F03036, EUGRSUZ_E02420 -> IMP dehydrogenase / GMP reductase domain, and ICL/PEPM domain
EUGRSUZ_F01776, EUGRSUZ_F01777, EUGRSUZ_F02471, EUGRSUZ_F02472, EUGRSUZ_F03557, EUGRSUZ_D00288 -> Catalase active site, and FMN-dependent alpha-hydroxy acid dehydrogenase, active site
EUGRSUZ_J01939, EUGRSUZ_J02540, EUGRSUZ_J02309, EUGRSUZ_I00426, EUGRSUZ_I00243, EUGRSUZ_I00975, EUGRSUZ_I01643, EUGRSUZ_H00426, EUGRSUZ_H01271, EUGRSUZ_H01489, EUGRSUZ_H01931, EUGRSUZ_H02311, EUGRSUZ_H01868, EUGRSUZ_H02995, EUGRSUZ_H04124, A0A059B827, A0A059B9E1, EUGRSUZ_G00454, EUGRSUZ_G02317, EUGRSUZ_G03333, EUGRSUZ_F01365, EUGRSUZ_F01878, EUGRSUZ_F02613, EUGRSUZ_F03416, EUGRSUZ_F03039, EUGRSUZ_F03504, EUGRSUZ_F03943, EUGRSUZ_E00717, EUGRSUZ_E01058, EUGRSUZ_E04306, EUGRSUZ_D01115, EUGRSUZ_D01648, EUGRSUZ_D02125, EUGRSUZ_D02092, EUGRSUZ_D02319, EUGRSUZ_D02558, EUGRSUZ_D02617, EUGRSUZ_C01196, EUGRSUZ_C02020, EUGRSUZ_C01530, EUGRSUZ_C03471, EUGRSUZ_B00214, EUGRSUZ_B02192, EUGRSUZ_B03760, EUGRSUZ_A00012, EUGRSUZ_A00474, EUGRSUZ_A00878 -> Ribosome, and Trigger factor, ribosome-binding, bacterial
EUGRSUZ_K02223, EUGRSUZ_E03837, EUGRSUZ_E03839, EUGRSUZ_C00150, EUGRSUZ_B03013 -> Photorespiration, and Phosphoglycolate phosphatase activity
EUGRSUZ_J01939, EUGRSUZ_J02540, EUGRSUZ_J02309, EUGRSUZ_I00243, EUGRSUZ_I00975, EUGRSUZ_I01643, EUGRSUZ_H00426, EUGRSUZ_H01271, EUGRSUZ_H01489, EUGRSUZ_H01931, EUGRSUZ_H02311, EUGRSUZ_H01868, EUGRSUZ_H04124, A0A059B827, A0A059B9E1, EUGRSUZ_G00454, EUGRSUZ_G02317, EUGRSUZ_G03333, EUGRSUZ_F01365, EUGRSUZ_F01878, EUGRSUZ_F02613, EUGRSUZ_F03416, EUGRSUZ_F03039, EUGRSUZ_E01058, EUGRSUZ_E04306, EUGRSUZ_D01115, EUGRSUZ_D01648, EUGRSUZ_D02125, EUGRSUZ_D02092, EUGRSUZ_D02319, EUGRSUZ_D02558, EUGRSUZ_D02617, EUGRSUZ_C01196, EUGRSUZ_C02020, EUGRSUZ_C01530, EUGRSUZ_C03471, EUGRSUZ_B00214, EUGRSUZ_B03760, EUGRSUZ_A00474, EUGRSUZ_A00878 -> Ribosome
EUGRSUZ_J01939, EUGRSUZ_J02540, EUGRSUZ_J02309, EUGRSUZ_I00243, EUGRSUZ_I00975, EUGRSUZ_I01643, EUGRSUZ_H00426, EUGRSUZ_H01271, EUGRSUZ_H01489, EUGRSUZ_H01931, EUGRSUZ_H01868, EUGRSUZ_H04124, A0A059B827, EUGRSUZ_G00454, EUGRSUZ_G02317, EUGRSUZ_G03333, EUGRSUZ_F01365, EUGRSUZ_F01878, EUGRSUZ_F02613, EUGRSUZ_F03416, EUGRSUZ_F03039, EUGRSUZ_E04306, EUGRSUZ_D01115, EUGRSUZ_D01648, EUGRSUZ_D02125, EUGRSUZ_D02092, EUGRSUZ_D02319, EUGRSUZ_D02558, EUGRSUZ_D02617, EUGRSUZ_C02020, EUGRSUZ_C01530, EUGRSUZ_C03471, EUGRSUZ_A00474, EUGRSUZ_A00878 -> Ribosome
EUGRSUZ_L01848, EUGRSUZ_L01060, EUGRSUZ_L00782, EUGRSUZ_K01574, EUGRSUZ_K01626, EUGRSUZ_J00842, EUGRSUZ_J00841, EUGRSUZ_J02338, EUGRSUZ_I02388, EUGRSUZ_I02389, EUGRSUZ_H03460, A0A059B8Q1, EUGRSUZ_F00748, EUGRSUZ_F00749, EUGRSUZ_F01401, EUGRSUZ_B00057, EUGRSUZ_B02995, EUGRSUZ_A02020 -> Mixed, incl. Sulfide oxidation to sulfate, and FAD-linked oxidase-like, C-terminal
EUGRSUZ_L01848, EUGRSUZ_L01060, EUGRSUZ_L00782, EUGRSUZ_K01574, EUGRSUZ_J00842, EUGRSUZ_J00841, EUGRSUZ_J02338, EUGRSUZ_H03460, EUGRSUZ_F00748, EUGRSUZ_F00749, EUGRSUZ_F01401, EUGRSUZ_B02995, EUGRSUZ_A02020 -> Mixed, incl. Sulfide oxidation to sulfate, and 4Fe-4S single cluster domain of Ferredoxin I
EUGRSUZ_L01848, EUGRSUZ_L00782, EUGRSUZ_J02338, EUGRSUZ_H03460, EUGRSUZ_F01401, EUGRSUZ_B02995, EUGRSUZ_A02020 -> Mixed, incl. Sulfur dioxygenase activity, and Eukaryotic molybdopterin oxidoreductase
EUGRSUZ_J01939, EUGRSUZ_J02540, EUGRSUZ_I00975, EUGRSUZ_I01643, EUGRSUZ_H01489, EUGRSUZ_H01931, EUGRSUZ_H01868, A0A059B827, EUGRSUZ_G02317, EUGRSUZ_G03333, EUGRSUZ_F01365, EUGRSUZ_F01878, EUGRSUZ_F02613, EUGRSUZ_F03416, EUGRSUZ_F03039, EUGRSUZ_E04306, EUGRSUZ_D01115, EUGRSUZ_D01648, EUGRSUZ_D02125, EUGRSUZ_D02092, EUGRSUZ_D02319, EUGRSUZ_D02558, EUGRSUZ_C02020, EUGRSUZ_C01530, EUGRSUZ_C03471, EUGRSUZ_A00474, EUGRSUZ_A00878 -> Ribosome
EUGRSUZ_L01419, EUGRSUZ_K00110, A0A058ZYC1, EUGRSUZ_K00410, A0A058ZZE3, EUGRSUZ_K02082, EUGRSUZ_J00124, EUGRSUZ_I01248, A0A059AZF9, EUGRSUZ_H04426, EUGRSUZ_G01435, EUGRSUZ_G02584, EUGRSUZ_G03132, EUGRSUZ_F01222, EUGRSUZ_F01221, EUGRSUZ_F01775, EUGRSUZ_F03052, EUGRSUZ_F03561, EUGRSUZ_E01127, EUGRSUZ_D00163, EUGRSUZ_D00174, EUGRSUZ_D02068, EUGRSUZ_D02003, EUGRSUZ_C00613, EUGRSUZ_C03234, EUGRSUZ_B01216, EUGRSUZ_B01760, EUGRSUZ_B03930, EUGRSUZ_A02107, EUGRSUZ_A02950 -> Mixed, incl. Superoxide dismutase activity, and DJ-1/PfpI
EUGRSUZ_L01419, EUGRSUZ_K00110, A0A058ZZE3, EUGRSUZ_K02082, EUGRSUZ_J00124, EUGRSUZ_I01248, A0A059AZF9, EUGRSUZ_H04426, EUGRSUZ_G01435, EUGRSUZ_G02584, EUGRSUZ_G03132, EUGRSUZ_F01222, EUGRSUZ_F01221, EUGRSUZ_F01775, EUGRSUZ_F03561, EUGRSUZ_C03234, EUGRSUZ_B01216, EUGRSUZ_B01760, EUGRSUZ_B03930, EUGRSUZ_A02107, EUGRSUZ_A02950 -> Superoxide dismutase activity, and Glyoxalase III activity
EUGRSUZ_K00110, A0A058ZZE3, EUGRSUZ_J00124, A0A059AZF9, EUGRSUZ_H04426, EUGRSUZ_G01435, EUGRSUZ_G02584, EUGRSUZ_G03132, EUGRSUZ_F01221, EUGRSUZ_F01775, EUGRSUZ_F03561, EUGRSUZ_C03234, EUGRSUZ_B01760, EUGRSUZ_B03930, EUGRSUZ_A02107, EUGRSUZ_A02950 -> Superoxide dismutase activity, and Glyoxalase III activity
EUGRSUZ_K00110, EUGRSUZ_J00124, EUGRSUZ_H04426, EUGRSUZ_G02584, EUGRSUZ_G03132, EUGRSUZ_F01221, EUGRSUZ_F03561, EUGRSUZ_B01760, EUGRSUZ_B03930, EUGRSUZ_A02107, EUGRSUZ_A02950 -> Superoxide dismutase activity
EUGRSUZ_K00110, EUGRSUZ_G02584, EUGRSUZ_G03132, EUGRSUZ_B01760, EUGRSUZ_B03930, EUGRSUZ_A02107 -> Superoxide dismutase activity
EUGRSUZ_J02540, EUGRSUZ_I00975, EUGRSUZ_I01643, EUGRSUZ_H01489, EUGRSUZ_H01931, EUGRSUZ_H01868, EUGRSUZ_F01365, EUGRSUZ_F01878, EUGRSUZ_F02613, EUGRSUZ_F03416, EUGRSUZ_F03039, EUGRSUZ_D01115, EUGRSUZ_D01648, EUGRSUZ_D02125, EUGRSUZ_D02319, EUGRSUZ_D02558, EUGRSUZ_C02020, EUGRSUZ_C01530, EUGRSUZ_C03471, EUGRSUZ_A00474, EUGRSUZ_A00878 -> Mostly uncharacterized, incl. Ribosomal protein L11, bacterial-type, and L28p-like
EUGRSUZ_K00410, EUGRSUZ_F03052, EUGRSUZ_E01127, EUGRSUZ_D00174, EUGRSUZ_C00613 -> Mixed, incl. Detoxification of arsenic-containing substance, and o-succinylbenzoate-CoA ligase activity
EUGRSUZ_L00689, EUGRSUZ_K01296, EUGRSUZ_K01417, EUGRSUZ_K01418, EUGRSUZ_J00709, A0A059B013, EUGRSUZ_H02519, EUGRSUZ_H03520, EUGRSUZ_H03525, EUGRSUZ_H03521, EUGRSUZ_F00747, EUGRSUZ_F02918, EUGRSUZ_E00619, EUGRSUZ_D00657, EUGRSUZ_D00659, EUGRSUZ_D01299, EUGRSUZ_D01336, EUGRSUZ_D01335, EUGRSUZ_D01996, EUGRSUZ_D01995, EUGRSUZ_C00588, EUGRSUZ_C03791, EUGRSUZ_B00228, EUGRSUZ_B00238, EUGRSUZ_B03096, A0A059D855, A0A059D8B9, EUGRSUZ_A00105, EUGRSUZ_A01770 -> Isoquinoline alkaloid biosynthesis, and Methylglyoxal catabolic process to lactate
EUGRSUZ_L00689, EUGRSUZ_J00709, A0A059B013, EUGRSUZ_H03520, EUGRSUZ_H03525, EUGRSUZ_H03521, EUGRSUZ_F00747, EUGRSUZ_F02918, EUGRSUZ_E00619, EUGRSUZ_D00657, EUGRSUZ_D00659, EUGRSUZ_D01336, EUGRSUZ_D01335, EUGRSUZ_D01996, EUGRSUZ_D01995, EUGRSUZ_C00588, EUGRSUZ_C03791, EUGRSUZ_B00228, A0A059D855, A0A059D8B9, EUGRSUZ_A00105 -> Copper amine oxidase, enzyme domain, and Methylglyoxal catabolic process to lactate
EUGRSUZ_L00689, EUGRSUZ_H03520, EUGRSUZ_H03525, EUGRSUZ_H03521, EUGRSUZ_D00657, EUGRSUZ_D00659, EUGRSUZ_D01996, EUGRSUZ_D01995, EUGRSUZ_B00228, A0A059D855, A0A059D8B9 -> Copper amine oxidase, enzyme domain, and Polyphenol oxidase, C-terminal
EUGRSUZ_H03520, EUGRSUZ_H03521, EUGRSUZ_D01996, EUGRSUZ_D01995, EUGRSUZ_B00228 -> Copper amine oxidase, enzyme domain
EUGRSUZ_I00975, EUGRSUZ_H01489, EUGRSUZ_H01931, EUGRSUZ_H01868, EUGRSUZ_F01878, EUGRSUZ_F02613, EUGRSUZ_F03416, EUGRSUZ_F03039, EUGRSUZ_D02125, EUGRSUZ_D02319, EUGRSUZ_D02558, EUGRSUZ_C02020, EUGRSUZ_C01530, EUGRSUZ_C03471, EUGRSUZ_A00474 -> Mixed, incl. L28p-like, and Translation protein SH3-like domain superfamily
EUGRSUZ_J00709, A0A059B013, EUGRSUZ_F00747, EUGRSUZ_F02918, EUGRSUZ_E00619, EUGRSUZ_D01336, EUGRSUZ_D01335, EUGRSUZ_C00588, EUGRSUZ_C03791, EUGRSUZ_A00105 -> Methylglyoxal catabolic process to lactate
A0A059B013, EUGRSUZ_F02918, EUGRSUZ_C00588, EUGRSUZ_C03791, EUGRSUZ_A00105 -> Methylglyoxal catabolic process to D-lactate via S-lactoyl-glutathione, and Deglycase PfpI
